Chorismate biosynthesis in Jeotgalicoccus saudimassiliensis

Class: Metabolic intermediate biosynthesis. Proteins placed by automatic annotation (unreviewed entries).

Sub-pathway: chorismate from D-erythrose 4-phosphate and phosphoenolpyruvate
Step 3 of 7: 3-dehydroquinate dehydratase (EC 4.2.1.10). Genes: aroD (BN1048_00225, A0A078LYJ7)
  3-dehydroquinate = 3-dehydroshikimate + H2O [RHEA:21096]
Step 4 of 7: shikimate dehydrogenase (NADP(+)) (EC 1.1.1.25). Genes: aroE (BN1048_00725, A0A078M5E3)
  shikimate + NADP(+) = 3-dehydroshikimate + NADPH + H(+) [RHEA:17737]
Step 5 of 7: shikimate kinase (EC 2.7.1.71). Genes: aroK (BN1048_00794, A0A078M1G8)
  shikimate + ATP = 3-phosphoshikimate + ADP + H(+) [RHEA:13121]
Step 6 of 7: 3-phosphoshikimate 1-carboxyvinyltransferase (EC 2.5.1.19). Genes: aroA (BN1048_00861, A0A078M208)
  3-phosphoshikimate + phosphoenolpyruvate = 5-O-(1-carboxyvinyl)-3-phosphoshikimate + phosphate [RHEA:21256]
Step 7 of 7: chorismate synthase (EC 4.2.3.5). Genes: aroC (BN1048_00859, A0A078M6B2)
  5-O-(1-carboxyvinyl)-3-phosphoshikimate = chorismate + phosphate [RHEA:21020]
